Central Metabolism in Derxia lacustris HL 12
Subsystem of EMBL GEMs Derxia lacustris HL 12, a genome-scale metabolic model of Derxia lacustris HL 12. It holds 3 reactions and 5 genes.
The model file names no subsystems; reactions are grouped by the subsystem or pathway that their identifiers have in BiGG, VMH, KEGG or MetaCyc, so a group may be only a fragment of its pathway.

1. Inositol 2-dehydrogenase (INS2D), EC 1.1.1.18
   Myo-Inositol + NAD+ => H+ + NADH + 2-Inosose  (cytosol)
   Genes: WP_085318350.1

2. 3-oxoacid CoA-transferase (Succinyl-CoA: acetoacetate) (OCOAT1), EC 2.8.3.5
   Acetoacetate + Succinyl-CoA => Acetoacetyl-CoA + Succinate  (cytosol)
   Genes: WP_085314621.1 or WP_085315995.1 or (WP_085314620.1 and WP_085314621.1) or (WP_085314621.1 and WP_085315995.1)

3. Pyruvate,phosphate dikinase. (PPDK), EC 2.7.9.1
   ATP + Phosphate + Pyruvate => AMP + H+ + Phosphoenolpyruvate + Diphosphate  (cytosol)
   Genes: WP_028311066.1

Genes: WP_085318350.1, WP_085314621.1, WP_085315995.1, WP_085314620.1, WP_028311066.1